MapMan bin: Photosynthesis > photophosphorylation > ATP synthase complex > assembly > assembly factor (BFA3)
Species: Lonicera japonica
Database: MapMan bin assignment (PLAZA 5.0)
Identifier: 1.1.9.3.3
Parent bin: Photosynthesis > photophosphorylation > ATP synthase complex > assembly

Genes assigned to this bin (1):
- Lj5C191G8
